AMP biosynthesis via salvage pathway in Camelimonas lactis

Class: Purine metabolism. Proteins placed by automatic annotation (unreviewed entries).

Sub-pathway: AMP from ADP
Step 1 of 1: adenylate kinase (EC 2.7.4.3). Genes: adk (EV666_12724, A0A4R2GHK6)
  AMP + ATP = 2 ADP [RHEA:12973]
